Angiotensin II receptor type 1 pathway
Organism: Canis familiaris. WikiPathways WP5036.
This pathway was inferred from Homo sapiens pathway WP5036.gpml (WP5036_r139761) with a 100.0% conversion rate.
Classified as: smooth muscle cell; epithelial cell; fibroblast of lung; vascular associated smooth muscle cell; angiotensin II signaling pathway; signaling pathway

Angiotensin II binds its type-1 receptor (AGTR1) triggering distinct pathways in various cell types. Here the pathways in lung fibroblasts, lung vascular smooth muscle cells, and alveolar epithelium are detailed.

Interactions:
- Angiotensin II binds AGTR1
- AGTR1 -> RRAS
- RRAS -> RAF1
- RAF1 => MAP2K6
- Angiotensin II -> ACE2
- ACE2 -> Ang 1-7
- Ang 1-7 -> MAS1
- AGTR1 -> JNK (inhibited by MAS1)
- AGTR1 -> Protein kinase C family
- JNK -> [Apoptosis]
- [Apoptosis] -> Fibrosis
- Protein kinase C family -> JNK (requires RACK1)
- Protein kinase C family -> [Apoptosis]
- MAPK1 => MAPK1 {P} (catalysed by MAP2K6)
- MAPK1 {P} -> B9D2 (TGFB1)
- B9D2 (TGFB1) is linked to B9D2 (TGFB1)
- B9D2 (TGFB1) binds TGFBR1:TGFBR2 complex
- MAPK1 -> MAPK1 {P} (catalysed by MAP2K6)
- SMAD3 -> (SMAD4, SMAD3 {P})
- (SMAD4, SMAD3 {P}) -> CCN2 (dashed line)
- (SMAD4, SMAD3 {P}) -> (JUND, HIF1A)
- (SMAD4, SMAD3 {P}) -> SP1
- (SMAD4, SMAD3 {P}) -> IL11 (dashed line)
- CCN2 -> (COL1A1, COL1A2) (dashed line)
- (COL1A1, COL1A2) is linked to (COL1A1, COL1A2)
- (COL1A1, COL1A2) stimulates F12
- (JUND, HIF1A) -> AGT
- AGT is linked to AGT
- AGT -> [RAS / NRAS]
- [RAS / NRAS] -> Angiotensin II
- AGTR1 -> NOX4
- AGTR1 -> PDGFD
- AGTR1 -> (COL1A1, COL1A2)
- RAF1 -> MAP2K6
- NOX4 => [ROS, NF-kappa-B and inflammatory mediators leading to cytokine storm]
- SP1 -> (COL1A1, COL1A2)
- IL11 is linked to IL11
- IL11 binds IL11RA
- (SMAD4, SMAD3 {P}) -> NOX4
- (SMAD4, SMAD3 {P}) -> Contraction prostaglandins, VEGF, basic-FGF, PDGF-s (dashed line)
- (SMAD4, SMAD3 {P}) -> COL1A1
- NOX4 -> [ROS, NF-kappa-B and inflammatory mediators leading to cytokine storm]
- COL1A1 is linked to COL1A1
- PTPN11 -> COL1A1
- PTPN11 -> ACTA2
- Phosphorylated -| Inhibits

Also drawn, without a connecting line: Fibrosis

Genes and proteins (28): TGFBR1, NOX4, MAP2K6, MAPK1, MAS1, TGFBR2, RACK1, ACE2, RRAS, RAF1, AGT, SMAD4, PDGFD, IL11RA, ACTA2, SP1, AGTR1, SMAD3, JUND, IL11, CCN2, F12, HIF1A, TGFB1, IL6ST, PTPN11, COL1A1, COL1A2

Metabolites: Ang 1-7, Angiotensin II

Linked pathways: Interleukin-11 signaling pathway; Apoptosis; Cell cycle; Complement and coagulation cascades; RAS / NRAS; ROS, NF-kappa-B and inflammatory mediators leading to cytokine storm
Diagram labels: Pro-oxidant; Myofibroblast transition; Alveolar epithelial cell; Legend; Gene; Metabolite; Lung vascular smooth muscle cell; Pathway; Lung fibroblast; Complex; Intrinsic coagulation pathway
Literature for components:
- F12: PMID 19372258
References:
- López-Bergami P et al. (2005) RACK1 mediates activation of JNK by protein kinase C [corrected]. Mol Cell. PMID 16061178
- Ford CM et al. (1999) Angiotensin II stimulates collagen synthesis in human vascular smooth muscle cells. Involvement of the AT(1) receptor, transforming growth factor-beta, and tyrosine phosphorylation. Arterioscler Thromb Vasc Biol. PMID 10446062
- Ng B et al. (2020) Interleukin-11 signaling underlies fibrosis, parenchymal dysfunction, and chronic inflammation of the airway. Exp Mol Med. PMID 33262481
- Uhal BD et al. (2012) Angiotensin signalling in pulmonary fibrosis. Int J Biochem Cell Biol. PMID 22155301
- Zhang K et al. (1996) Cytokines and pulmonary fibrosis. Biol Signals. PMID 8891199
- van der Meijden PE et al. (2009) Dual role of collagen in factor XII-dependent thrombus formation. Blood. PMID 19372258
- Chappell MC (2007) Emerging evidence for a functional angiotensin-converting enzyme 2-angiotensin-(1-7)-MAS receptor axis: more than regulation of blood pressure? Hypertension. PMID 17785634